Monobactam biosynthesis - Oceanobacillus sp. 143
KEGG pathway ocb00261
Organism: Oceanobacillus sp. 143 (Prokaryotes > Bacteria > Bacillati > Bacillota)
Derived from the reference map by orthology, which does not show that the pathway is active here.
Class: Metabolism > Biosynthesis of other secondary metabolites

[Reactions]
  Sulfate => Adenylyl sulfate. ATP + Sulfate <=> Diphosphate + Adenylyl sulfate (R00529, EC 2.7.7.4). Catalysed by sulfate adenylyltransferase: sat (CV093_15645).
  Pyruvate + L-Aspartate 4-semialdehyde => (2S,4S)-4-Hydroxy-2,3,4,5-tetrahydrodipicolinate. L-Aspartate 4-semialdehyde + Pyruvate <=> (2S,4S)-4-Hydroxy-2,3,4,5-tetrahydrodipicolinate + H2O (R10147, EC 4.3.3.7). Catalysed by 4-hydroxy-tetrahydrodipicolinate synthase: CV093_04985, dapA (CV093_09935).
  (2S,4S)-4-Hydroxy-2,3,4,5-tetrahydrodipicolinate => 2,3,4,5-Tetrahydrodipicolinate. 2,3,4,5-Tetrahydrodipicolinate + NAD+ + H2O <=> (2S,4S)-4-Hydroxy-2,3,4,5-tetrahydrodipicolinate + NADH + H+ (R04198, EC 1.17.1.8). Catalysed by 4-hydroxy-tetrahydrodipicolinate reductase: CV093_11085.
  (2S,4S)-4-Hydroxy-2,3,4,5-tetrahydrodipicolinate => 2,3,4,5-Tetrahydrodipicolinate. 2,3,4,5-Tetrahydrodipicolinate + NADP+ + H2O <=> (2S,4S)-4-Hydroxy-2,3,4,5-tetrahydrodipicolinate + NADPH + H+ (R04199, EC 1.17.1.8). Catalysed by 4-hydroxy-tetrahydrodipicolinate reductase: CV093_11085.

[Other genes on the map]
  asd (CV093_09925): aspartate-semialdehyde dehydrogenase [K00133; EC 1.2.1.11]
